Organism: Mus musculus (translated from human by orthology)
Evidence: text mining, prediction, high-throughput screens or automatic expansion of pathway diagrams; not curated as such by hand

Text-mined or predicted regulation:
1. Atf6 (Cyclic AMP-dependent transcription factor ATF-6 alpha) induces transcription of [this gene product] [ExTRI; PMID 17307147, 23884247]
2. Nfkb1 (Nuclear factor NF-kappa-B p105 subunit) induces transcription of [this gene product] [ExTRI; PMID 17307147]
3. Transcription factors without a cited paper, each regulates transcription of [this gene product]: Bhlhe22, Foxj2, Mnt, Pgr, Thap1 [ReMap, DoRothEA confidence D]; Brca1 [ENCODE-proximal]; Cebpa, Ctcf, E2f1, Egr1, Esr1, Ets1, Foxa1, Hnf4a, Mitf, Prdm14, Tfap2c [PAZAR, DoRothEA confidence D]; Ep300 [ENCODE-distal]; Zbtb33 [ENCODE-proximal, HOCOMOCO, JASPAR, ReMap, DoRothEA confidence C]

Target: Mbtps1
Identifier: Q9WTZ2
Protein name: Membrane-bound transcription factor site-1 protease